L-isoleucine biosynthesis in Micromonospora craterilacus

Class: Amino-acid biosynthesis. Proteins placed by automatic annotation (unreviewed entries).

Sub-pathway: 2-oxobutanoate from pyruvate
Step 1 of 3: (R)-citramalate synthase (EC 2.3.3.21). Genes: C1I95_27380 (A0A2W2EPT8)
  pyruvate + acetyl-CoA + H2O = (3R)-citramalate + CoA + H(+) [RHEA:19045]

Sub-pathway: L-isoleucine from 2-oxobutanoate
Step 1 of 4: acetolactate synthase (EC 2.2.1.6). Genes: C1I95_18645 (A0A2W2DVJ6), C1I95_18640 (A0A2W2EGC6)
  2 pyruvate + H(+) = (2S)-2-acetolactate + CO2 [RHEA:25249]
Step 2 of 4: ketol-acid reductoisomerase (NADP(+)) (EC 1.1.1.86); ketol-acid reductoisomerase [NAD(P)(+)] (EC 1.1.1.383). Genes: ilvC (C1I95_18635, A0A2W2FLF5)
  (2R)-2,3-dihydroxy-3-methylbutanoate + NADP(+) = (2S)-2-acetolactate + NADPH + H(+) [RHEA:22068]
  (2R,3R)-2,3-dihydroxy-3-methylpentanoate + NADP(+) = (S)-2-ethyl-2-hydroxy-3-oxobutanoate + NADPH + H(+) [RHEA:13493]
Step 3 of 4: dihydroxy-acid dehydratase (EC 4.2.1.9). Genes: ilvD (C1I95_18655, A0A2W2ETZ1)
  (2R)-2,3-dihydroxy-3-methylbutanoate = 3-methyl-2-oxobutanoate + H2O [RHEA:24809]
  (2R,3R)-2,3-dihydroxy-3-methylpentanoate = (S)-3-methyl-2-oxopentanoate + H2O [RHEA:27694]
Step 4 of 4: branched-chain-amino-acid transaminase (EC 2.6.1.42). Genes: C1I95_27395 (A0A2W2E3W6)
  L-isoleucine + 2-oxoglutarate = (S)-3-methyl-2-oxopentanoate + L-glutamate [RHEA:24801]
  L-leucine + 2-oxoglutarate = 4-methyl-2-oxopentanoate + L-glutamate [RHEA:18321]
  L-valine + 2-oxoglutarate = 3-methyl-2-oxobutanoate + L-glutamate [RHEA:24813]
